Purine salvage in Nostoc PCC 7120 FACHB-418

Genome GCF_000009705.1 (Cyanobacteriota); 3 of 5 orthologous groups present.

- XapA, Purine nucleoside phosphorylase (COG0005; EC 2.4.2.1): PCC7120DELTA_RS21980 (WP_010998194.1, 290 aa)
- Apt, Adenine/guanine phosphoribosyltransferases (COG0503; EC 2.4.2.7): PCC7120DELTA_RS24550 (WP_010998714.1, 172 aa)
- Hpt1, Hypoxanthine phosphoribosyltransferase (COG2236; EC  2.4.2.8;EC 2.4.2.22): PCC7120DELTA_RS20240 (WP_010997847.1, 172 aa)
Not found in this genome: DeoD (COG0813), HptA (COG0634)
